# Glycerolipid metabolism - Elizabethkingia ursingii
KEGG pathway ego00561
Organism: Elizabethkingia ursingii (Prokaryotes > Bacteria > Bacteroidota > Elizabethkingia)
Derived from the reference map by orthology, which does not show that the pathway is active here.
Class: Metabolism > Lipid metabolism

[Reactions]
- 1-Acyl-sn-glycerol 3-phosphate => Phosphatidate. Phosphatidate + CoA <=> 1-Acyl-sn-glycerol 3-phosphate + Acyl-CoA (R02241, EC 2.3.1.51). Catalysed by 1-acyl-sn-glycerol-3-phosphate acyltransferase: BBD34_06545.
- Glycerol => sn-Glycerol 3-phosphate. ATP + Glycerol <=> ADP + sn-Glycerol 3-phosphate (R00847, EC 2.7.1.30). Catalysed by glycerol kinase: BBD34_01625.
- Digalactosyl-diacylglycerol => 1,2-Diacyl-3-beta-D-galactosyl-sn-glycerol. Digalactosyl-diacylglycerol + H2O <=> 1,2-Diacyl-3-beta-D-galactosyl-sn-glycerol + D-Galactose (R04470, EC 3.2.1.22). Catalysed by alpha-galactosidase: BBD34_16330, BBD34_16360.
- Glycerol <=> D-Glyceraldehyde. Glycerol + NADP+ <=> D-Glyceraldehyde + NADPH + H+ (R01041, EC 1.1.1.2). Catalysed by alcohol dehydrogenase (NADP+): BBD34_16915.
